Gluconeogenesis in Gulosibacter chungangensis

Class: Carbohydrate biosynthesis. Proteins placed by automatic annotation (unreviewed entries).

Member: phosphoenolpyruvate carboxykinase (GTP) (EC 4.1.1.32). Genes: pckG (F8O05_11555, A0A7J5B905), pckG (F8O05_12335, A0A7J5BAK4)
  oxaloacetate + GTP = phosphoenolpyruvate + GDP + CO2 [RHEA:10388]
Member: fructose-bisphosphatase (EC 3.1.3.11). Genes: glpX (F8O05_08630, A0A7J5BDJ2)
  beta-D-fructose 1,6-bisphosphate + H2O = beta-D-fructose 6-phosphate + phosphate [RHEA:11064]
Member: triose-phosphate isomerase (EC 5.3.1.1). Genes: tpiA (F8O05_04835, A0A7J5BE17)
  D-glyceraldehyde 3-phosphate = dihydroxyacetone phosphate [RHEA:18585]
Member: pyruvate carboxylase (EC 6.4.1.1). Genes: F8O05_03965 (A0A7J5BE92)
  hydrogencarbonate + pyruvate + ATP = oxaloacetate + ADP + phosphate + H(+) [RHEA:20844]
